Pentose phosphate pathway in Tindallia californiensis APO
Subsystem of EMBL GEMs Tindallia californiensis APO, a genome-scale metabolic model of Tindallia californiensis APO. It holds 9 reactions and 8 genes.
The model file names no subsystems; reactions are grouped by the subsystem or pathway that their identifiers have in BiGG, VMH, KEGG or MetaCyc, so a group may be only a fragment of its pathway.

1. 2-dehydro-3-deoxy-phosphogluconate aldolase (EDA), EC 4.1.2.55
   2-Dehydro-3-deoxy-D-gluconate 6-phosphate -> Glyceraldehyde 3-phosphate + Pyruvate  (cytosol)
   Genes: WP_093314897.1

2. Transaldolase (TALA), EC 2.2.1.2
   Glyceraldehyde 3-phosphate + Sedoheptulose 7-phosphate <-> D-Erythrose 4-phosphate + D-Fructose 6-phosphate  (cytosol)
   Genes: WP_093311968.1

3. Sedoheptulose 1,7-bisphosphate D-glyceraldehyde-3-phosphate-lyase (FBA3), EC 4.1.2.13
   Sedoheptulose 1,7-bisphosphate <-> Dihydroxyacetone phosphate + D-Erythrose 4-phosphate  (cytosol)
   Genes: WP_093312133.1

4. Transketolase (TKT2), EC 2.2.1.1
   D-Erythrose 4-phosphate + D-Xylulose 5-phosphate <-> D-Fructose 6-phosphate + Glyceraldehyde 3-phosphate  (cytosol)
   Genes: WP_093311652.1

5. Transketolase (TKT1), EC 2.2.1.1
   Alpha-D-Ribose 5-phosphate + D-Xylulose 5-phosphate <-> Glyceraldehyde 3-phosphate + Sedoheptulose 7-phosphate  (cytosol)
   Genes: WP_093311652.1

6. Phosphofructokinase (s7p) (PFK_3), EC 2.7.1.11
   ATP + Sedoheptulose 7-phosphate -> ADP + H+ + Sedoheptulose 1,7-bisphosphate  (cytosol)
   Genes: WP_093310963.1

7. Glucose 6 phosphate isomerase (G6PI), EC 5.3.1.9
   D-Glucose 6-phosphate <-> Beta D glucose 6 phosphate  (cytosol)
   Genes: WP_093310843.1

8. Ribose-5-phosphate isomerase (RPI), EC 5.3.1.6
   Alpha-D-Ribose 5-phosphate <-> D-Ribulose 5-phosphate  (cytosol)
   Genes: WP_093311948.1

9. Ribulose 5-phosphate 3-epimerase (RPE), EC 5.1.3.1
   D-Ribulose 5-phosphate <-> D-Xylulose 5-phosphate  (cytosol)
   Genes: WP_093313541.1

Genes: WP_093314897.1, WP_093312133.1, WP_093310843.1, WP_093310963.1, WP_093313541.1, WP_093311948.1, WP_093311968.1, WP_093311652.1